Protein pupylation in Rhodococcus tukisamuensis

Class: Protein modification. Proteins placed by automatic annotation (unreviewed entries).

Other members. Genes: pafA (SAMN05444580_104117, A0A1G6U9K7)
